Base excision repair - Sphingobacterium mizutaii
KEGG pathway smiz03410
Organism: Sphingobacterium mizutaii (Prokaryotes > Bacteria > Bacteroidota > Sphingobacterium)
Derived from the reference map by orthology, which does not show that the pathway is active here.
Only part of this genome's gene assignments is listed here.
Class: Genetic Information Processing > Replication and repair

## Genes
- exoA (4412673_00416): Exodeoxyribonuclease [K01142; EC 3.1.11.2]
- 4412673_01623: exonuclease III [K01142; EC 3.1.11.2]
- tag (4412673_03502): DNA-3-methyladenine glycosylase 1 [K01246; EC 3.2.2.20]
- ligA (4412673_01296): DNA ligase [K01972; EC 6.5.1.2]
- polA (4412673_03909): DNA polymerase I [K02335; EC 2.7.7.7]
- mutY (4412673_03668): A/G-specific adenine glycosylase [K03575; EC 3.2.2.31]
- ung (4412673_00152): Uracil-DNA glycosylase [K03648; EC 3.2.2.27]
- recJ (4412673_00578): single-stranded-DNA-specific exonuclease [K07462; EC 3.1.-.-]
- nth (4412673_03319): Endonuclease III [K10773; EC 3.2.2.-, 4.2.99.18]
